Organism: Sphaerospermopsis reniformis. Proteins placed by automatic annotation (unreviewed entries).

Sub-pathway: AMP from IMP
Step 1 of 2: adenylosuccinate synthase (EC 6.3.4.4). Genes: purA (SR1949_37860, A0A480A5Q5)
  IMP + L-aspartate + GTP = N(6)-(1,2-dicarboxyethyl)-AMP + GDP + phosphate + 2 H(+) [RHEA:15753]
Step 2 of 2: adenylosuccinate lyase (EC 4.3.2.2). Genes: SR1949_26840 (A0A480A1G9)
  N(6)-(1,2-dicarboxyethyl)-AMP = fumarate + AMP [RHEA:16853]
  (2S)-2-[5-amino-1-(5-phospho-beta-D-ribosyl)imidazole-4-carboxamido]succinate = 5-amino-1-(5-phospho-beta-D-ribosyl)imidazole-4-carboxamide + fumarate [RHEA:23920]

Pathway: AMP biosynthesis via de novo pathway (purine metabolism) in Sphaerospermopsis reniformis.
